A KEGG organism pathway
Organism: Sphingomonas lutea (Prokaryotes > Bacteria > Alphaproteobacteria > Sphingomonas)
Projected from a reference pathway through KEGG orthologs, so not all of it need apply to this organism.
Only part of this genome's gene assignments is listed here.

Reaction sequence 1
1) L-Serine => O-Acetyl-L-serine. L-Serine + Acetyl-CoA <=> O-Acetyl-L-serine + CoA (R00586, EC 2.3.1.30). Catalysed by serine O-acetyltransferase: cysE (H9L13_04960).
2) O-Acetyl-L-serine + Hydrogen sulfide => L-Cysteine. O-Acetyl-L-serine + Hydrogen sulfide <=> L-Cysteine + Acetate (R00897, EC 2.5.1.47). Catalysed by cysteine synthase: cysK (H9L13_05200).

Further reactions
Sulfate <=> Adenylyl sulfate. ATP + Sulfate <=> Diphosphate + Adenylyl sulfate (R00529, EC 2.7.7.4). Catalysed by bifunctional enzyme CysN/CysC: cysN (H9L13_01110); sulfate adenylyltransferase subunit 2: cysD (H9L13_01115).
Adenylyl sulfate => 3'-Phosphoadenylyl sulfate. ATP + Adenylyl sulfate <=> ADP + 3'-Phosphoadenylyl sulfate (R00509, EC 2.7.1.25). Catalysed by bifunctional enzyme CysN/CysC: cysN.
3-(Methylthio)propanoyl-CoA => 3-(Methylthio)acryloyl-CoA. 3-(Methylthio)propanoyl-CoA + Acceptor <=> 3-(Methylthio)acryloyl-CoA + Reduced acceptor (R11130, EC 1.3.99.41). Catalysed by 3-(methylsulfanyl)propanoyl-CoA dehydrogenase: H9L13_05175.
3'-Phosphoadenylyl sulfate => Adenylyl sulfate. 3'-Phosphoadenylyl sulfate + H2O <=> Adenylyl sulfate + Orthophosphate (R00508, EC 3.1.3.7). Catalysed by 3'(2'), 5'-bisphosphate nucleotidase: cysQ (H9L13_10310).
Thiosulfate => Sulfite. Thiosulfate + Cyanide ion <=> Sulfite + Thiocyanate (R01931, EC 2.8.1.1). Catalysed by thiosulfate/3-mercaptopyruvate sulfurtransferase: sseA (H9L13_04100).
L-Homoserine => O-Succinyl-L-homoserine. Succinyl-CoA + L-Homoserine <=> CoA + O-Succinyl-L-homoserine (R01777, EC 2.3.1.46). Catalysed by homoserine O-acetyltransferase/O-succinyltransferase: H9L13_12340.

Name of this pathway: Sulfur metabolism - Sphingomonas lutea
KEGG pathway slut00920
Class: Metabolism > Energy metabolism

Sulfur is an essential element for life and the metabolism of organic sulfur compounds plays an important role in the global sulfur cycle. Sulfur occurs in various oxidation states ranging from +6 in sulfate to -2 in sulfide (H2S). Sulfate reduction can occur in both an energy consuming assimilatory pathway and an energy producing dissimilatory pathway. The assimilatory pathway, which is found in a wide range of organisms, produces reduced sulfur compounds for the biosynthesis of S-containing amino acids and does not lead to direct excretion of sulfide. In the dissimilatory pathway, which is restricted to obligatory anaerobic bacterial and archaeal lineages, sulfate (or sulfur) is the terminal electron acceptor of the respiratory chain producing large quantities of inorganic sulfide. Both pathways start from the activation of sulfate by reaction with ATP to form adenylyl sulfate (APS). In the assimilatory pathway APS is converted to 3'-phosphoadenylyl sulfate (PAPS) and then reduced to sulfite, and sulfite is further reduced to sulfide by the assimilatory sulfite reductase. In the dissimilatory pathway APS is directly reduced to sulfite, and sulfite is further reduced to sulfide by the dissimilatory sulfite reductase. The capacity for oxidation of sulfur is quite widespread among bacteria and archaea, comprising phototrophs and chemolithoautotrophs. The SOX (sulfur-oxidation) system is a well-known sulfur oxidation pathway and is found in both photosynthetic and non-photosynthetic sulfur-oxidizing bacteria. Green sulfur bacteria and purple sulfur bacteria carry out anoxygenic photosynthesis with reduced sulfur compounds such as sulfide and elemental sulfur, as well as thiosulfate (in some species with the SOX system), as the electron donor for photoautotrophic growth. In some chemolithoautotrophic sulfur oxidizers (such as Thiobacillus denitrificans), it has been suggested that dissimilatory sulfur reduction enzymes operate in the reverse direction, forming a sulfur oxidation pathway from sulfite to APS and then to sulfate.

Modules complete in this genome
Cysteine biosynthesis, serine => cysteine (M00021)
